Pathway: Terpenoid backbone biosynthesis - Mustela nigripes (black-footed ferret)
KEGG pathway mnp00900
Organism: Mustela nigripes (black-footed ferret) (Eukaryotes > Animals > Mammals > Carnivora)
Derived from the reference map by orthology, which does not show that the pathway is active here.
Class: Metabolism > Metabolism of terpenoids and polyketides

C5 isoprenoid biosynthesis, mevalonate pathway (module M00095, complete in this genome):
Step 1: Acetyl-CoA <=> Acetoacetyl-CoA. 2 Acetyl-CoA <=> CoA + Acetoacetyl-CoA (R00238, EC 2.3.1.9). Catalysed by acetyl-CoA C-acetyltransferase: ACAT2 (132018438), ACAT1 (132028741).
Step 2: Acetoacetyl-CoA + Acetyl-CoA => (S)-3-Hydroxy-3-methylglutaryl-CoA. (S)-3-Hydroxy-3-methylglutaryl-CoA + CoA <=> Acetyl-CoA + H2O + Acetoacetyl-CoA (R01978, EC 2.3.3.10). Catalysed by hydroxymethylglutaryl-CoA synthase: HMGCS2 (132001383), HMGCS1 (132028286).
Step 3: (S)-3-Hydroxy-3-methylglutaryl-CoA => (R)-Mevalonate. (R)-Mevalonate + CoA + 2 NADP+ <=> (S)-3-Hydroxy-3-methylglutaryl-CoA + 2 NADPH + 2 H+ (R02082, EC 1.1.1.34). Catalysed by hydroxymethylglutaryl-CoA reductase (NADPH): HMGCR (132028734).
Step 4: (R)-Mevalonate => (R)-5-Phosphomevalonate. ATP + (R)-Mevalonate <=> ADP + (R)-5-Phosphomevalonate (R02245, EC 2.7.1.36). Catalysed by mevalonate kinase: MVK (132023265).
Step 5: (R)-5-Phosphomevalonate => (R)-5-Diphosphomevalonate. ATP + (R)-5-Phosphomevalonate <=> ADP + (R)-5-Diphosphomevalonate (R03245, EC 2.7.4.2). Catalysed by phosphomevalonate kinase: PMVK (132025926).
Step 6: (R)-5-Diphosphomevalonate => Isopentenyl diphosphate. ATP + (R)-5-Diphosphomevalonate <=> ADP + Orthophosphate + Isopentenyl diphosphate + CO2 (R01121, EC 4.1.1.33). Catalysed by diphosphomevalonate decarboxylase: MVD (132005737).
Step 7: Isopentenyl diphosphate <=> Dimethylallyl diphosphate (R01123, EC 5.3.3.2). Catalysed by isopentenyl-diphosphate Delta-isomerase: IDI1 (132020008).

C10-C20 isoprenoid biosynthesis, non-plant eukaryotes (module M00367, complete in this genome):
Step 1: Dimethylallyl diphosphate + Isopentenyl diphosphate => Geranyl diphosphate. Dimethylallyl diphosphate + Isopentenyl diphosphate <=> Diphosphate + Geranyl diphosphate (R01658, EC 2.5.1.1). Catalysed by farnesyl diphosphate synthase: FDPS (132025895); geranylgeranyl diphosphate synthase, type III: GGPS1 (132016150).
Step 2: Geranyl diphosphate + Isopentenyl diphosphate => trans,trans-Farnesyl diphosphate. Geranyl diphosphate + Isopentenyl diphosphate <=> Diphosphate + trans,trans-Farnesyl diphosphate (R02003, EC 2.5.1.10). Catalysed by farnesyl diphosphate synthase: FDPS; geranylgeranyl diphosphate synthase, type III: GGPS1.
Step 3: trans,trans-Farnesyl diphosphate + Isopentenyl diphosphate => Geranylgeranyl diphosphate. trans,trans-Farnesyl diphosphate + Isopentenyl diphosphate <=> Diphosphate + Geranylgeranyl diphosphate (R02061, EC 2.5.1.29). Catalysed by geranylgeranyl diphosphate synthase, type III: GGPS1.

Further reactions:
- trans,trans-Farnesyl diphosphate => ditrans,polycis-Polyprenyl diphosphate. trans,trans-Farnesyl diphosphate + n Isopentenyl diphosphate <=> ditrans,polycis-Polyprenyl diphosphate + n Diphosphate (R05556, EC 2.5.1.87). Catalysed by ditrans,polycis-polyprenyl diphosphate synthase: DHDDS (132001843); dehydrodolichyl diphosphate syntase complex subunit NUS1: NUS1 (132018121).
- trans,trans-Farnesyl diphosphate => all-trans-Decaprenyl diphosphate. trans,trans-Farnesyl diphosphate + 7 Isopentenyl diphosphate <=> all-trans-Decaprenyl diphosphate + 7 Diphosphate (R09249, EC 2.5.1.91). Catalysed by decaprenyl-diphosphate synthase subunit 1: PDSS1 (132020080); decaprenyl-diphosphate synthase subunit 2: PDSS2 (132018334).
- trans,trans-Farnesyl diphosphate => S-Farnesyl protein. trans,trans-Farnesyl diphosphate + Protein-cysteine <=> S-Farnesyl protein + Diphosphate (R09844, EC 2.5.1.58). Catalysed by protein farnesyltransferase subunit beta: FNTB (132000035); protein farnesyltransferase/geranylgeranyltransferase type-1 subunit alpha: FNTA (132006380), 132025193.
- S-Farnesyl protein => Protein C-terminal S-farnesyl-L-cysteine. S-Farnesyl protein + H2O <=> Protein C-terminal S-farnesyl-L-cysteine + Peptide (R09845, EC 3.4.24.84). Catalysed by STE24 endopeptidase: ZMPSTE24 (132000637); intramembrane prenyl-peptidase: RCE1 (132018076).
- Protein C-terminal S-farnesyl-L-cysteine => Protein C-terminal S-farnesyl-L-cysteine methyl ester. S-Adenosyl-L-methionine + Protein C-terminal S-farnesyl-L-cysteine <=> S-Adenosyl-L-homocysteine + Protein C-terminal S-farnesyl-L-cysteine methyl ester (R04496, EC 2.1.1.100). Catalysed by protein-S-isoprenylcysteine O-methyltransferase: ICMT (132002221).
- Farnesylcysteine => 2-trans,6-trans-Farnesal. Farnesylcysteine + Oxygen + H2O <=> 2-trans,6-trans-Farnesal + L-Cysteine + Hydrogen peroxide (R09562, EC 1.8.3.5, 1.8.3.6). Catalysed by prenylcysteine oxidase / farnesylcysteine lyase: PCYOX1 (132021471).

Modules complete in this genome:
- C10-C20 isoprenoid biosynthesis, non-plant eukaryotes (M00367)
- C5 isoprenoid biosynthesis, mevalonate pathway (M00095)
